Isoprenoid biosynthesis in Sphingobium indicum UT26S

Genome GCF_000091125.1 (Alphaproteobacteria); 10 of 18 orthologous groups present.

- GlpA, Glycerol-3-phosphate dehydrogenase (COG0578; EC 1.1.5.3): SJA_RS03430 (WP_013039244.1, 502 aa), SJA_RS17700 (WP_013053796.1, 387 aa)
- GpsA, Glycerol-3-phosphate dehydrogenase (COG0240; EC 1.1.1.94): SJA_RS01530 (WP_013038936.1, 323 aa)
- LldD, Isopentenyl-diphosphate delta-isomerase (COG1304; EC 5.3.3.2): SJA_RS06405 (WP_013039749.1, 387 aa)
- Dxr, 1-deoxy-D-xylulose 5-phosphate reductoisomerase (COG0743; EC 1.1.1.267): SJA_RS11435 (WP_013040628.1, 385 aa)
- IspA, Geranylgeranyl pyrophosphate synthase (COG0142; EC 2.5.1.10): SJA_RS13150 (WP_007682456.1, 342 aa), SJA_RS15785 (WP_013041408.1, 305 aa)
- IspD, 2-C-methyl-D-erythritol 4-phosphate cytidylyltransferase (COG1211; EC 2.7.7.60): SJA_RS07940 (WP_041385862.1, 388 aa)
- IspE, 4-diphosphocytidyl-2-C-methyl-D-erythritol 2-phosphate synthase (COG1947; EC 2.7.1.148): SJA_RS08220 (WP_013040055.1, 299 aa)
- IspF, 2-C-methyl-D-erythritol 2,4-cyclodiphosphate synthase (COG0245; EC 4.6.1.12): SJA_RS07940 (WP_041385862.1, 388 aa)
- IspG, 4-hydroxy-3-methylbut-2-enyl diphosphate synthase IspG/GcpE (COG0821; EC 1.17.7.1;EC 1.17.7.3): SJA_RS16630 (WP_013041551.1, 386 aa)
- IspH, 4-Hydroxy-3-methylbut-2-enyl diphosphate reductase IspH (COG0761; EC 1.17.7.4): SJA_RS13390 (WP_013040968.1, 315 aa)
Not found in this genome: DAK1 (COG2376), GldA (COG0371), PksG (COG3425), HMG1 (COG1257), ERG12 (COG1577), ERG8 (COG3890), MVD1 (COG3407), Idi (COG1443)
